Urate degradation in Gossypium australe

Class: Purine metabolism. Proteins placed by automatic annotation (unreviewed entries).

Other members. Genes: EPI10_008798 (A0A5B6V605)
